Lipopolysaccharide biosynthesis - Enterobacter hormaechei subsp. hormaechei
KEGG pathway eclz00540
Organism: Enterobacter hormaechei subsp. hormaechei (Prokaryotes > Bacteria > Enterobacteria > Enterobacter)
Projected from a reference pathway through KEGG orthologs, so not all of it need apply to this organism.
Class: Metabolism > Glycan biosynthesis and metabolism

Lipopolysaccharide (LPS) is the major component of the outer membrane of Gram-negative bacteria consisting of three domains: a hydrophobic anchor called lipid A, a non-repeating core oligosaccharide (OS) and a repetitive glycan polymer called O-antigen or O-polysaccharide (O-PS). The enzymes for the biosynthesis of lipid A are well conserved among Gram-negative bacterial species. The core OS connecting lipid A with O-antigen is divided into inner and outer parts. Five core types, K-12 and R1-R4, are identified in Escherichia coli, with the common inner part composed of Kdo (ketodeoxyoctulosonic acid) and Hep (heptose) residues and the outer part made of various sugar residues. O-antigen is the most variable part used for serotyping of pathogenic Escherichia coli, where about 170 types are known. All three domains are involved in toxicity, pathogenicity, antimicrobial resistance and other activities.

KDO2-lipid A biosynthesis, Raetz pathway, LpxL-LpxM type (module M00060, complete in this genome)
1) UDP-N-acetyl-alpha-D-glucosamine => UDP-3-O-(3-hydroxytetradecanoyl)-N-acetylglucosamine. (3R)-3-Hydroxytetradecanoyl-[acyl-carrier protein] + UDP-N-acetyl-alpha-D-glucosamine <=> Acyl-carrier protein + UDP-3-O-(3-hydroxytetradecanoyl)-N-acetylglucosamine (R04567, EC 2.3.1.129). Catalysed by UDP-N-acetylglucosamine acyltransferase: LI64_04305.
2) UDP-3-O-(3-hydroxytetradecanoyl)-N-acetylglucosamine => UDP-3-O-(3-hydroxytetradecanoyl)-D-glucosamine. UDP-3-O-(3-hydroxytetradecanoyl)-N-acetylglucosamine + H2O <=> UDP-3-O-(3-hydroxytetradecanoyl)-D-glucosamine + Acetate (R04587, EC 3.5.1.108). Catalysed by UDP-3-O-[3-hydroxymyristoyl] N-acetylglucosamine deacetylase: lpxC (LI64_03775).
3) UDP-3-O-(3-hydroxytetradecanoyl)-D-glucosamine => UDP-2,3-bis(3-hydroxytetradecanoyl)glucosamine. UDP-3-O-(3-hydroxytetradecanoyl)-D-glucosamine + (3R)-3-Hydroxytetradecanoyl-[acyl-carrier protein] <=> UDP-2,3-bis(3-hydroxytetradecanoyl)glucosamine + Acyl-carrier protein (R04550, EC 2.3.1.191). Catalysed by UDP-3-O-[3-hydroxymyristoyl] glucosamine N-acyltransferase: lpxD (LI64_04295).
4) UDP-2,3-bis(3-hydroxytetradecanoyl)glucosamine => Lipid X. UDP-2,3-bis(3-hydroxytetradecanoyl)glucosamine + H2O <=> UMP + Lipid X (R04549, EC 3.6.1.54). Catalysed by UDP-2,3-diacylglucosamine hydrolase: LI64_05470.
5) UDP-2,3-bis(3-hydroxytetradecanoyl)glucosamine + Lipid X => Lipid A disaccharide. UDP-2,3-bis(3-hydroxytetradecanoyl)glucosamine + Lipid X <=> UDP + Lipid A disaccharide (R04606, EC 2.4.1.182). Catalysed by lipid-A-disaccharide synthase: lpxB (LI64_04310).
6) Lipid A disaccharide => 2,3,2'3'-Tetrakis(3-hydroxytetradecanoyl)-D-glucosaminyl-1,6-beta-D-glucosamine 1,4'-bisphosphate. ATP + Lipid A disaccharide <=> ADP + 2,3,2'3'-Tetrakis(3-hydroxytetradecanoyl)-D-glucosaminyl-1,6-beta-D-glucosamine 1,4'-bisphosphate (R04657, EC 2.7.1.130). Catalysed by tetraacyldisaccharide 4'-kinase: lpxK (LI64_07845).
7) 2,3,2'3'-Tetrakis(3-hydroxytetradecanoyl)-D-glucosaminyl-1,6-beta-D-glucosamine 1,4'-bisphosphate => 3-Deoxy-D-manno-octulosonyl-lipid IV(A). 2,3,2'3'-Tetrakis(3-hydroxytetradecanoyl)-D-glucosaminyl-1,6-beta-D-glucosamine 1,4'-bisphosphate + CMP-3-deoxy-D-manno-octulosonate <=> 3-Deoxy-D-manno-octulosonyl-lipid IV(A) + CMP (R04658, EC 2.4.99.12). Catalysed by 3-deoxy-D-manno-octulosonic-acid transferase: LI64_00750.
8) 3-Deoxy-D-manno-octulosonyl-lipid IV(A) => KDO2-lipid IVA. 3-Deoxy-D-manno-octulosonyl-lipid IV(A) + CMP-3-deoxy-D-manno-octulosonate <=> KDO2-lipid IVA + CMP (R05074, EC 2.4.99.13). Catalysed by 3-deoxy-D-manno-octulosonic-acid transferase: LI64_00750.
9) KDO2-lipid IVA => Lauroyl-KDO2-lipid IV(A). Dodecanoyl-[acyl-carrier protein] + KDO2-lipid IVA <=> Lauroyl-KDO2-lipid IV(A) + Acyl-carrier protein (R05146, EC 2.3.1.241). Catalysed by Kdo2-lipid IVA lauroyltransferase/acyltransferase: LI64_08405, LI64_10900.
10) Lauroyl-KDO2-lipid IV(A) => KDO2-lipid A. Tetradecanoyl-[acp] + Lauroyl-KDO2-lipid IV(A) <=> KDO2-lipid A + Acyl-carrier protein (R05075, EC 2.3.1.243). Catalysed by lauroyl-Kdo2-lipid IVA myristoyltransferase: LI64_13040.

Further reactions
- 1-Dephospho-KDO2-lipid A => 1-PEtN-KDO2-lipid A. Phosphatidylethanolamine + 1-Dephospho-KDO2-lipid A <=> Diacylglycerol + 1-PEtN-KDO2-lipid A (R12202, EC 2.7.8.43). Catalysed by lipid A ethanolaminephosphotransferase: LI64_09630.
- Lipid IIA => Lipid IIB. Palmitoylphosphatidylcholine + Lipid IIA <=> 2-Acyl-sn-glycero-3-phosphocholine + Lipid IIB (R12206, EC 2.3.1.251). Catalysed by lipid IVA palmitoyltransferase: pagP (LI64_06360).
- 2,3,2'3'-Tetrakis(3-hydroxytetradecanoyl)-D-glucosaminyl-1,6-beta-D-glucosamine 1,4'-bisphosphate => Lipid IVB. Palmitoylphosphatidylcholine + 2,3,2'3'-Tetrakis(3-hydroxytetradecanoyl)-D-glucosaminyl-1,6-beta-D-glucosamine 1,4'-bisphosphate <=> 2-Acyl-sn-glycero-3-phosphocholine + Lipid IVB (R12187, EC 2.3.1.251). Catalysed by lipid IVA palmitoyltransferase: pagP.
- Deacyl-lipid IVA => Deacyl-lipid IVB. Palmitoylphosphatidylcholine + Deacyl-lipid IVA <=> 2-Acyl-sn-glycero-3-phosphocholine + Deacyl-lipid IVB (R12200, EC 2.3.1.251). Catalysed by lipid IVA palmitoyltransferase: pagP.
- KDO2-lipid IVA => (9Z)-Hexadec-9-enoyl-KDO2-lipid IV(A). Hexadecenoyl-[acyl-carrier protein] + KDO2-lipid IVA <=> (9Z)-Hexadec-9-enoyl-KDO2-lipid IV(A) + Acyl-carrier protein (R10906, EC 2.3.1.242). Catalysed by KDO2-lipid IV(A) palmitoleoyltransferase: LI64_15075.
- (9Z)-Hexadec-9-enoyl-KDO2-lipid IV(A) => Palmitoleoyl-myristoyl-KDO2-lipid A. Tetradecanoyl-[acp] + (9Z)-Hexadec-9-enoyl-KDO2-lipid IV(A) <=> Palmitoleoyl-myristoyl-KDO2-lipid A + Acyl-carrier protein (R12197, EC 2.3.1.243). Catalysed by lauroyl-Kdo2-lipid IVA myristoyltransferase: LI64_13040.
- KDO2-lipid A => KDO2-lipid A 1-diphosphate. di-trans,poly-cis-Undecaprenyl diphosphate + KDO2-lipid A <=> di-trans,poly-cis-Undecaprenyl phosphate + KDO2-lipid A 1-diphosphate (R11186, EC 2.7.4.29). Catalysed by Kdo2-lipid A phosphotransferase: LI64_14450.
- KDO2-lipid A => PEtN-KDO2-lipid A. Phosphatidylethanolamine + KDO2-lipid A <=> 1,2-Diacyl-sn-glycerol + PEtN-KDO2-lipid A (R11204, EC 2.7.8.42). Catalysed by KDO II ethanolaminephosphotransferase: LI64_01305.
- KDO2-lipid A => KDO2-lipid A 1-(2-aminoethyl diphosphate). Phosphatidylethanolamine + KDO2-lipid A <=> Diacylglycerol + KDO2-lipid A 1-(2-aminoethyl diphosphate) (R11555, EC 2.7.8.43). Catalysed by lipid A ethanolaminephosphotransferase: LI64_09630.
- KDO2-lipid A 1-(2-aminoethyl diphosphate) => KDO2-lipid A 1,4'-bis(2-aminoethyl diphosphate). Phosphatidylethanolamine + KDO2-lipid A 1-(2-aminoethyl diphosphate) <=> Diacylglycerol + KDO2-lipid A 1,4'-bis(2-aminoethyl diphosphate) (R11557, EC 2.7.8.43). Catalysed by lipid A ethanolaminephosphotransferase: LI64_09630.
- KDO2-lipid A => C16-KDO2-lipid A. Palmitoylphosphatidylcholine + KDO2-lipid A <=> 2-Acyl-sn-glycero-3-phosphocholine + C16-KDO2-lipid A (R12211, EC 2.3.1.251). Catalysed by lipid IVA palmitoyltransferase: pagP.
- Octadecanoyl-[acyl-carrier protein] + H. pylori KDO2-lipid IVA <=> Stearoyl-KDO2-lipid IVA + Acyl-carrier protein (R12193, EC 2.3.1.-). Catalysed by Kdo2-lipid IVA lauroyltransferase/acyltransferase: LI64_08405, LI64_10900.
- 3-Deoxy-D-manno-octulosonyl-lipid IV(A) + CMP-3-deoxy-D-manno-octulosonate <=> Di[3-deoxy-D-manno-octulosonyl]-lipid IV(A) + CMP (R06285, EC 2.4.99.13). Catalysed by 3-deoxy-D-manno-octulosonic-acid transferase: LI64_00750.

Other genes on the map
- LI64_00755: glycosyl transferase [K19354; EC 2.4.1.-]
- LI64_00765: glycosyl transferase family 1 [K02844; EC 2.4.1.-]
- LI64_00770: glycosyl transferase family 9 [K02849; EC 2.4.99.25]
- LI64_00795: ADP-heptose--LPS heptosyltransferase [K02841; EC 2.4.99.23]
- LI64_00800: ADP-heptose--LPS heptosyltransferase [K02843; EC 2.4.99.24]

Compounds on the reference map, across all species
UDP-N-acetyl-alpha-D-glucosamine; Acyl-carrier protein; 3-Deoxy-D-manno-octulosonate; Octadecanoyl-[acyl-carrier protein]; CMP-3-deoxy-D-manno-octulosonate; UDP-2,3-bis(3-hydroxytetradecanoyl)glucosamine; UDP-3-O-(3-hydroxytetradecanoyl)-N-acetylglucosamine; Lipid X; 2,3,2'3'-Tetrakis(3-hydroxytetradecanoyl)-D-glucosaminyl-1,6-beta-D-glucosamine 1,4'-bisphosphate; Lipid A disaccharide; Dodecanoyl-[acyl-carrier protein]; Tetradecanoyl-[acp]; UDP-3-O-(3-hydroxytetradecanoyl)-D-glucosamine; 3-Deoxy-D-manno-octulosonyl-lipid IV(A); KDO2-lipid IVA; KDO2-lipid A; Lauroyl-KDO2-lipid IV(A); ADP-L-glycero-beta-D-manno-heptose; Undecaprenyl phosphate alpha-L-Ara4N; 4-O-Phospho-alpha-Kdo-(2->6)-lipid IVA; Lipid IIA; alpha-Kdo-(2->4)-alpha-Kdo-(2->6)-[4-P-L-Ara4N]-lipid A; (9Z)-Hexadec-9-enoyl-KDO2-lipid IV(A); KDO2-lipid A 1-diphosphate; PEtN-KDO2-lipid A; KDO2-lipid A 1-(2-aminoethyl diphosphate); KDO2-lipid A 1,4'-bis(2-aminoethyl diphosphate); Lipid IVB; Deacyl-lipid IVB; Deacyl-lipid IVA; H. pylori KDO2-lipid A; Palmitoleoyl-myristoyl-KDO2-lipid A; 3'-O-Deacylated KDO2-lipid A; C16-KDO2-lipid A; 1-Dephospho-KDO2-lipid A; 1-PEtN-KDO2-lipid A; 1-PEtN-KDO-lipid A; 4'-Dephosphorylated 1-PEtN-KDO-lipid A; H. pylori KDO-lipid A; Stearoyl-KDO2-lipid IVA; Lipid IIB; (S)-2-Hydroxymyristate-modified lipid A; H. pylori KDO2-lipid IVA

Modules complete in this genome
- KDO2-lipid A biosynthesis, Raetz pathway, LpxL-LpxM type (M00060)

Related pathways
- Amino sugar and nucleotide sugar metabolism; Biosynthesis of various nucleotide sugars
